Pathway: Polyketide sugar unit biosynthesis - Actinobacillus indolicus
KEGG pathway aio00523
Organism: Actinobacillus indolicus (Prokaryotes > Bacteria > other Gammaproteobacteria > Actinobacillus)
Genes are placed on KEGG's reference pathway by orthology. The organism may not use every step.
Class: Metabolism > Metabolism of terpenoids and polyketides

## dTDP-L-Rha biosynthesis, Glc-1P => dTDP-L-Rha (module M00793, complete in this genome)
1. D-Glucose 1-phosphate => dTDP-glucose. dTTP + D-Glucose 1-phosphate <=> Diphosphate + dTDP-glucose (R02328, EC 2.7.7.24). Catalysed by glucose-1-phosphate thymidylyltransferase: rfbA (EXH44_03775).
2. dTDP-glucose => dTDP-4-oxo-6-deoxy-D-glucose. dTDP-glucose <=> dTDP-4-oxo-6-deoxy-D-glucose + H2O (R06513, EC 4.2.1.46). Catalysed by dTDP-glucose 4,6-dehydratase: rfbB (EXH44_03770).
3. dTDP-4-oxo-6-deoxy-D-glucose <=> dTDP-4-dehydro-beta-L-rhamnose (R06514, EC 5.1.3.13). Catalysed by dTDP-4-dehydrorhamnose 3,5-epimerase: rfbC (EXH44_03785).
4. dTDP-4-dehydro-beta-L-rhamnose => dTDP-L-rhamnose. dTDP-L-rhamnose + NADP+ <=> dTDP-4-dehydro-beta-L-rhamnose + NADPH + H+ (R02777, EC 1.1.1.133). Catalysed by dTDP-4-dehydrorhamnose reductase: rfbD (EXH44_03780).

## Modules complete in this genome
  dTDP-L-Rha biosynthesis, Glc-1P => dTDP-L-Rha (M00793)
